A KEGG organism pathway
Organism: Parvularcula bermudensis (Prokaryotes > Bacteria > Alphaproteobacteria > Parvularcula)
Genes are placed on KEGG's reference pathway by orthology. The organism may not use every step.
Only part of this genome's gene assignments is listed here.

[Reactions]
1D-myo-Inositol 3-phosphate => myo-Inositol. 1D-myo-Inositol 3-phosphate + H2O <=> myo-Inositol + Orthophosphate (R01187, EC 3.1.3.25). Catalysed by myo-inositol-1(or 4)-monophosphatase: PB2503_06232.
Inositol 1-phosphate => myo-Inositol. Inositol 1-phosphate + H2O <=> myo-Inositol + Orthophosphate (R01185, EC 3.1.3.25). Catalysed by myo-inositol-1(or 4)-monophosphatase: PB2503_06232.
Glycerone phosphate => D-Glyceraldehyde 3-phosphate. D-Glyceraldehyde 3-phosphate <=> Glycerone phosphate (R01015, EC 5.3.1.1). Catalysed by triosephosphate isomerase (TIM): PB2503_13224.
myo-Inositol 4-phosphate => myo-Inositol. myo-Inositol 4-phosphate + H2O <=> myo-Inositol + Orthophosphate (R01186, EC 3.1.3.25). Catalysed by myo-inositol-1(or 4)-monophosphatase: PB2503_06232.
Phytic acid => D-myo-Inositol 1,2,4,5,6-pentakisphosphate. Phytic acid + H2O <=> D-myo-Inositol 1,2,4,5,6-pentakisphosphate + Orthophosphate (R03371, EC 3.1.3.8). Catalysed by 3-phytase: PB2503_07007.

This pathway is Inositol phosphate metabolism - Parvularcula bermudensis.
KEGG pathway pbr00562
Class: Metabolism > Carbohydrate metabolism
